AGORA2 Elusimicrobium minutum Pei191: Glutamate metabolism
Organism: Elusimicrobium minutum Pei191
5 reactions and 5 genes.

1. glutamate racemase, EC 5.1.1.3
   D-Glutamate ⇌ L-glutamate  (cytosol)
   Genes: EMIN_RS01410

2. Glutamine Synthetase, EC 6.3.1.2
   ATP + L-glutamate + Ammonium → ADP + L-glutamine + proton + hydrogenphosphate  (cytosol)
   Genes: EMIN_RS03975

3. glutaminase, EC 1.4.1.13, 1.4.7.1, 3.5.1.2, 3.5.1.38, 4.3.3.6, 6.3.4.2, 6.3.5.2, 6.3.5.4, 6.3.5.5
   L-glutamine + Water → L-glutamate + Ammonium  (cytosol)
   Genes: EMIN_RS03365

4. glutamate dehydrogenase (NADP), EC 1.4.1.4
   L-glutamate + Water + Nicotinamide adenine dinucleotide phosphate ⇌ 2-Oxoglutarate + proton + Nicotinamide adenine dinucleotide phosphate - reduced + Ammonium  (cytosol)
   Genes: EMIN_RS02735

5. L-Glutamate:NADP+ oxidoreductase (transaminating), EC 1.4.1.13
   2 L-glutamate + Nicotinamide adenine dinucleotide phosphate ⇌ 2-Oxoglutarate + L-glutamine + proton + Nicotinamide adenine dinucleotide phosphate - reduced  (cytosol)
   Genes: unknown gene and EMIN_RS00850